L-histidine degradation into L-glutamate in Nitratireductor pacificus pht-3B

Class: Amino-acid degradation. Proteins placed by automatic annotation (unreviewed entries).

Sub-pathway: N-formimidoyl-L-glutamate from L-histidine
Step 1 of 3: histidine ammonia-lyase (EC 4.3.1.3). Genes: hutH (NA2_10428, K2LM78)
  L-histidine = trans-urocanate + NH4(+) [RHEA:21232]
Step 2 of 3: urocanate hydratase (EC 4.2.1.49). Genes: hutU (NA2_06787, K2MFV4), hutU (NA2_10418, K2MNL7)
  4-imidazolone-5-propanoate = trans-urocanate + H2O [RHEA:13101]
Step 3 of 3: imidazolonepropionase (EC 3.5.2.7). Genes: hutI (NA2_10433, K2MDL3)
  4-imidazolone-5-propanoate + H2O = N-formimidoyl-L-glutamate [RHEA:23660]
